Alternate Carbon Metabolism in Alicyclobacillus acidoterrestris ATCC 49025
Subsystem of EMBL GEMs Alicyclobacillus acidoterrestris ATCC 49025, a genome-scale metabolic model of Alicyclobacillus acidoterrestris ATCC 49025. It holds 93 reactions and 101 genes.
The model file names no subsystems; reactions are grouped by the subsystem or pathway that their identifiers have in BiGG, VMH, KEGG or MetaCyc, so a group may be only a fragment of its pathway.

1. S-Propane-1,2-diol facilitated transport
   (S)-Propane-1,2-diol [extracellular space] <=> (S)-Propane-1,2-diol [cytosol]
   Genes: WP_021297986.1

2. Lacaldehyde reductase (S-propane-1,2-diol forming), EC 1.1.1.77
   H+ + L-Lactaldehyde + Nicotinamide adenine dinucleotide - reduced <=> (S)-Propane-1,2-diol + Nicotinamide adenine dinucleotide  (cytosol)
   Genes: WP_021296866.1

3. Propanediol dehydratase, EC 4.2.1.28
   (S)-Propane-1,2-diol => H2O + Propanal  (cytosol)
   Genes: WP_021295284.1 and WP_021295286.1 and WP_040440898.1

4. 2-dehydro-D-gluconate reductase (NADH)
   H+ + Nicotinamide adenine dinucleotide - reduced + 2-Dehydro-D-gluconate => D-Gluconate + Nicotinamide adenine dinucleotide  (cytosol)
   Genes: WP_021298522.1

5. 5-dehydro-D-gluconate reductase, EC 1.1.1.69
   5-Dehydro-D-gluconate + H+ + Nicotinamide adenine dinucleotide phosphate - reduced <=> D-Gluconate + Nicotinamide adenine dinucleotide phosphate  (cytosol)
   Genes: WP_021295867.1

6. Gluconokinase, EC 2.7.1.12
   ATP + D-Gluconate => 6-Phospho-D-gluconate + ADP + H+  (cytosol)
   Genes: WP_051189618.1

7. 2-dehydro-D-gluconate reductase (NADPH), EC 1.1.1.215
   H+ + Nicotinamide adenine dinucleotide phosphate - reduced + 2-Dehydro-D-gluconate => D-Gluconate + Nicotinamide adenine dinucleotide phosphate  (cytosol)
   Genes: WP_021298522.1

8. Aldehyde dehydrogenase (butanal, NAD)
   Butanal + H2O + Nicotinamide adenine dinucleotide => Butyrate (n-C4:0) + 2 H+ + Nicotinamide adenine dinucleotide - reduced  (cytosol)
   Genes: WP_021295807.1 or WP_021298370.1

9. Acetyl-CoA:butyrate-CoA transferase, EC 2.8.3.8
   Acetyl-CoA + Butyrate (n-C4:0) => Acetate + Butanoyl-CoA  (cytosol)
   Genes: WP_021296879.1 and WP_031218783.1

10. Allantoate amidohydrolase, EC 3.5.3.9
   Allantoate + 2 H+ + 2 H2O => CO2 + 2 Ammonium + (-)-Ureidoglycolate  (cytosol)
   Genes: WP_021295978.1

11. Altronate hydrolase, EC 4.2.1.7
   D-Altronate => 2-Dehydro-3-deoxy-D-gluconate + H2O  (cytosol)
   Genes: WP_021296814.1

12. 2-dehydro-3-deoxygluconokinase, EC 2.7.1.45
   2-Dehydro-3-deoxy-D-gluconate + ATP => 2-Dehydro-3-deoxy-D-gluconate 6-phosphate + ADP + H+  (cytosol)
   Genes: WP_021296562.1

13. N-acetyl-D-mannosamine kinase, EC 2.7.1.60
   N-Acetyl-D-mannosamine + ATP => N-Acetyl-D-mannosamine 6-phosphate + ADP + H+  (cytosol)
   Genes: WP_021297833.1

14. N-acetylmannosamine 6-phosphate epimerase, EC 5.1.3.9
   N-Acetyl-D-mannosamine 6-phosphate <=> N-Acetyl-D-glucosamine 6-phosphate  (cytosol)

15. N-acetylglucosamine-6-phosphate deacetylase, EC 3.5.1.25
   N-Acetyl-D-glucosamine 6-phosphate + H2O => Acetate + D-Glucosamine 6-phosphate  (cytosol)
   Genes: WP_031219120.1

16. Glucosamine-6-phosphate deaminase, EC 3.5.99.6
   D-Glucosamine 6-phosphate + H2O => D-Fructose 6-phosphate + Ammonium  (cytosol)
   Genes: WP_021297937.1 or WP_021298366.1

17. D-fructose 6-phosphate phosphatase
   D-Fructose 6-phosphate + H2O => D-Fructose + Phosphate  (cytosol)
   Genes: WP_021295178.1 or WP_031219194.1

18. Hexokinase (D-fructose:ATP), EC 2.7.1.4
   ATP + D-Fructose => ADP + D-Fructose 6-phosphate + H+  (cytosol)
   Genes: WP_021294972.1

19. Mannitol-1-phosphate 5-dehydrogenase, EC 1.1.1.17
   D-Mannitol 1-phosphate + Nicotinamide adenine dinucleotide <=> D-Fructose 6-phosphate + H+ + Nicotinamide adenine dinucleotide - reduced  (cytosol)
   Genes: WP_021297086.1

20. Mannose-6-phosphate isomerase, EC 5.3.1.8
   D-Mannose 6-phosphate <=> D-Fructose 6-phosphate  (cytosol)
   Genes: WP_021297412.1 or WP_021298521.1

21. Sorbitol-6-phosphate dehydrogenase, EC 1.1.1.140
   Nicotinamide adenine dinucleotide + D-Sorbitol 6-phosphate <=> D-Fructose 6-phosphate + H+ + Nicotinamide adenine dinucleotide - reduced  (cytosol)
   Genes: WP_021295321.1

22. Xylose isomerase, EC 5.3.1.5
   D-Glucose <=> D-Fructose  (cytosol)
   Genes: WP_021295579.1

23. L-fucose isomerase, EC 5.3.1.3
   D Arabinose <=> D-Ribulose  (cytosol)
   Genes: WP_021294804.1

24. L-arabinose isomerase, EC 5.3.1.4
   L-Arabinose <=> L-Ribulose  (cytosol)
   Genes: WP_021297717.1

25. L-ribulokinase (L-ribulose), EC 2.7.1.16
   ATP + L-Ribulose => ADP + H+ + L-Ribulose 5-phosphate  (cytosol)
   Genes: WP_021297056.1 or WP_021297714.1

26. L-ribulose-phosphate 4-epimerase, EC 5.1.3.4
   L-Ribulose 5-phosphate <=> D-Xylulose 5-phosphate  (cytosol)
   Genes: WP_021296957.1 or WP_021297716.1

27. 3,5-cyclic-nucleotide phosphodiesterase
   H2O + Cyclic diguanosine monophosphate => H+ + 5-Phosphoguanylyl(3->5)guanosine  (cytosol)
   Genes: WP_021294623.1 or WP_021294843.1 or WP_021297220.1 or WP_021297312.1 or WP_021297390.1 or WP_021298146.1

28. Dihydroxyacetone phosphotransferase, EC 2.7.1.121
   Dihydroxyacetone + Phosphoenolpyruvate => Dihydroxyacetone phosphate + Pyruvate  (cytosol)
   Genes: WP_021297940.1 and WP_021297988.1 and WP_021297989.1 and WP_021297990.1 and WP_031219013.1

29. Rhamnulose-1-phosphate aldolase, EC 4.1.2.19
   L-Rhamnulose 1-phosphate <=> Dihydroxyacetone phosphate + L-Lactaldehyde  (cytosol)

30. Tagatose-bisphosphate aldolase, EC 4.1.2.40
   D-Tagatose 1,6-biphosphate <=> Dihydroxyacetone phosphate + Glyceraldehyde 3-phosphate  (cytosol)

31. Lactaldehyde dehydrogenase, EC 1.2.1.22
   H2O + L-Lactaldehyde + Nicotinamide adenine dinucleotide => 2 H+ + L-Lactate + Nicotinamide adenine dinucleotide - reduced  (cytosol)
   Genes: WP_021295170.1 or WP_021295807.1 or WP_021296503.1 or WP_021298370.1

32. Methylisocitrate lyase, EC 4.1.3.30
   Methylisocitrate <=> Pyruvate + Succinate  (cytosol)
   Genes: WP_021296540.1

33. Propanoyl-CoA: succinate CoA-transferase, EC 2.8.3.1
   Propanoyl-CoA + Succinate => Propionate (n-C3:0) + Succinyl-CoA  (cytosol)
   Genes: WP_021296675.1

34. Propionate kinase, EC 2.7.2.15
   ADP + Propanoyl phosphate <=> ATP + Propionate (n-C3:0)  (cytosol)
   Genes: WP_021295786.1

35. Methylmalonyl-CoA mutase, EC 5.4.99.2
   Succinyl-CoA => (R)-Methylmalonyl-CoA  (cytosol)
   Genes: WP_031217734.1

36. Methylmalonyl-CoA epimerase, EC 5.1.99.1
   (R)-Methylmalonyl-CoA <=> (S)-Methylmalonyl-CoA  (cytosol)
   Genes: WP_021297785.1

37. Methylmalonyl-CoA decarboxylase, EC 4.1.1.9
   H+ + (S)-Methylmalonyl-CoA => CO2 + Propanoyl-CoA  (cytosol)

38. 2-methylcitrate synthase, EC 2.3.3.5
   H2O + Oxaloacetate + Propanoyl-CoA => 2-Methylcitrate + Coenzyme A + H+  (cytosol)

39. 2-methylcitrate dehydratase, EC 4.2.1.79
   2-Methylcitrate => Cis-2-Methylaconitate + H2O  (cytosol)
   Genes: WP_021296541.1

40. 2-methylisocitrate dehydratase, EC 4.2.1.99
   Cis-2-Methylaconitate + H2O <=> Methylisocitrate  (cytosol)
   Genes: WP_021297602.1

41. Pyruvate synthase
   2-Oxobutanoate + Coenzyme A + Ferredoxin (oxidized form 4:2) <=> CO2 + H+ + Propanoyl-CoA + Ferredoxin (reduced form 4:2)  (cytosol)

42. 3-methyl-2-oxopentanoate dehydrogenase (ferredoxin)
   (S)-3-Methyl-2-oxopentanoate + Coenzyme A + Ferredoxin (oxidized form 4:2) <=> CO2 + H+ + 2-Methylbutanoyl-CoA + Ferredoxin (reduced form 4:2)  (cytosol)

43. Phosphate acetyltransferase, EC 2.3.1.8
   Phosphate + Propanoyl-CoA => Coenzyme A + Propanoyl phosphate  (cytosol)

44. 2,4-dihydroxyhept-2-ene-1,7-dioic acid aldolase, EC 4.1.2.52
   2,4-Dihydroxyhept-2-enedioate => Pyruvate + Succinic semialdehyde  (cytosol)

45. Deoxyribokinase, EC 2.7.1.15
   ATP + Deoxyribose => 2-Deoxy-D-ribose 5-phosphate + ADP + H+  (cytosol)
   Genes: WP_040441602.1

46. Deoxyribose-phosphate aldolase, EC 4.1.2.4
   2-Deoxy-D-ribose 5-phosphate => Acetaldehyde + Glyceraldehyde 3-phosphate  (cytosol)
   Genes: WP_021295260.1 or WP_021297819.1

47. Aldehyde dehydrogenase (acetaldehyde, NAD), EC 1.2.1.5
   Acetaldehyde + H2O + Nicotinamide adenine dinucleotide => Acetate + 2 H+ + Nicotinamide adenine dinucleotide - reduced  (cytosol)
   Genes: WP_021294917.1 or WP_021295807.1 or WP_021297557.1 or WP_021298370.1

48. Phosphopentomutase 2 (deoxyribose), EC 5.4.2.7
   2-Deoxy-D-ribose 1-phosphate <=> 2-Deoxy-D-ribose 5-phosphate  (cytosol)
   Genes: WP_021295629.1

49. D(-)-tartrate dehydratase, EC 4.2.1.81
   D-tartrate => H2O + Oxaloacetate  (cytosol)
   Genes: WP_021297227.1

50. Beta-fructofuranosidase, EC 3.2.1.26
   H2O + Sucrose 6-phosphate => D-Fructose + D-Glucose 6-phosphate  (cytosol)
   Genes: WP_021297746.1

51. Phosphoglucomutase, EC 5.4.2.5
   D-Glucose 1-phosphate <=> D-Glucose 6-phosphate  (cytosol)
   Genes: WP_021296659.1

52. Fructose-1-phosphate kinase, EC 2.7.1.56
   ATP + D-Fructose 1-phosphate => ADP + D-Fructose 1,6-bisphosphate + H+  (cytosol)
   Genes: WP_021297583.1

53. L-galactonate oxidoreductase, EC 1.1.1.
   L-Galactonate + Nicotinamide adenine dinucleotide => H+ + Nicotinamide adenine dinucleotide - reduced + D-Tagaturonate  (cytosol)
   Genes: WP_021295188.1

54. Glucuronate isomerase (D-galacturonate), EC 5.3.1.12
   D-Galacturonate <=> D-Tagaturonate  (cytosol)
   Genes: WP_031218752.1

55. Tagaturonate reductase, EC 1.1.1.58
   D-Altronate + Nicotinamide adenine dinucleotide <=> H+ + Nicotinamide adenine dinucleotide - reduced + D-Tagaturonate  (cytosol)
   Genes: WP_021296813.1

56. Galactokinase, EC 2.7.1.6
   ATP + D-Galactose <=> ADP + Alpha-D-Galactose 1-phosphate + H+  (cytosol)
   Genes: WP_051189414.1

57. Galactitol-1-phosphate dehydrogenase, EC 1.1.1.251, 1.1.1.
   Galactitol 1-phosphate + Nicotinamide adenine dinucleotide <=> H+ + Nicotinamide adenine dinucleotide - reduced + D-Tagatose 6-phosphate  (cytosol)
   Genes: WP_021298488.1

58. Phosphofructokinase, EC 2.7.1.56
   ATP + D-Tagatose 6-phosphate => ADP + H+ + D-Tagatose 1,6-biphosphate  (cytosol)
   Genes: WP_021295788.1 or WP_031219293.1

59. Glucuronate isomerase (D-glucuronate), EC 5.3.1.12
   D-Glucuronate <=> D-Fructuronate  (cytosol)
   Genes: WP_031218752.1

60. Mannonate oxidoreductase, EC 1.1.1.57
   D-Mannonate + Nicotinamide adenine dinucleotide <=> D-Fructuronate + H+ + Nicotinamide adenine dinucleotide - reduced  (cytosol)

61. Hydroxypyruvate reductase (NADH), EC 1.1.1.81
   H+ + Hydroxypyruvate + Nicotinamide adenine dinucleotide - reduced => (R)-Glycerate + Nicotinamide adenine dinucleotide  (cytosol)
   Genes: WP_021296502.1 or WP_021298475.1 or WP_021298522.1

62. Hydroxypyruvate reductase (NADPH), EC 1.1.1.81
   H+ + Hydroxypyruvate + Nicotinamide adenine dinucleotide phosphate - reduced => (R)-Glycerate + Nicotinamide adenine dinucleotide phosphate  (cytosol)
   Genes: WP_021296502.1 or WP_021298522.1

63. Ketoinositol reductase
   Myo-Inositol + Nicotinamide adenine dinucleotide phosphate <=> H+ + Nicotinamide adenine dinucleotide phosphate - reduced + 2-Inosose  (cytosol)
   Genes: WP_021298344.1 or WP_031219298.1

64. B-galactosidase, EC 3.2.1.23
   H2O + Lactose => D-Galactose + D-Glucose  (periplasm)

65. Malate decarboxylating oxidoreductase (decarboxylating), EC 1.1.1.83
   D-Malate + Nicotinamide adenine dinucleotide => CO2 + Nicotinamide adenine dinucleotide - reduced + Pyruvate  (cytosol)
   Genes: WP_021296520.1 or WP_021297867.1

66. D-mannonate hydrolyase, EC 4.2.1.8
   D-Mannonate => 2-Dehydro-3-deoxy-D-gluconate + H2O  (cytosol)
   Genes: WP_021296560.1

67. 2-oxopent-4-enoate hydratase, EC 4.2.1.80
   H2O + 2-Oxopent-4-enoate => 4-Hydroxy-2-oxopentanoate  (cytosol)
   Genes: WP_021297960.1 or WP_031219128.1

68. 4-hydroxy-2-oxopentanoate aldolase, EC 4.1.3.39
   4-Hydroxy-2-oxopentanoate => Acetaldehyde + Pyruvate  (cytosol)
   Genes: WP_021297958.1

69. Phenylacetate-CoA ligase, EC 6.2.1.30
   ATP + Coenzyme A + Phenylacetic acid => AMP + Phenylacetyl-CoA + Diphosphate  (cytosol)
   Genes: WP_031217795.1

70. Ring 1,2-phenylacetyl-CoA epoxidase (NADPH)
   H+ + Nicotinamide adenine dinucleotide phosphate - reduced + O2 + Phenylacetyl-CoA => H2O + Nicotinamide adenine dinucleotide phosphate + Ring 1,2-epoxyphenylacetyl-CoA  (cytosol)

71. Ring 1,2-epoxyphenylacetyl-CoA isomerase (oxepin-CoA forming)
   Ring 1,2-epoxyphenylacetyl-CoA <=> 2-oxepin-2(3H)-ylideneacetyl-CoA  (cytosol)
   Genes: WP_021295026.1

72. Oxepin-CoA hydrolase/ 3-oxo-5,6-dehydrosuberyl-CoA semialdehyde dehydrogenase (NADP+)
   2-oxepin-2(3H)-ylideneacetyl-CoA + 2 H2O + Nicotinamide adenine dinucleotide phosphate => 3-oxo-5,6-dehydrosuberyl-CoA + 2 H+ + Nicotinamide adenine dinucleotide phosphate - reduced  (cytosol)

73. 3-oxo-5,6-dehydrosuberyl-CoA thiolase, EC 2.3.1.223
   3-oxo-5,6-dehydrosuberyl-CoA + Coenzyme A => 2,3-dehydroadipyl-CoA + Acetyl-CoA  (cytosol)
   Genes: WP_021295023.1 and WP_021295026.1

74. 2,3-dehydroadipyl-CoA hydratase, EC 4.2.1.17
   2,3-dehydroadipyl-CoA + H2O <=> (3S)-3-Hydroxyadipyl-CoA  (cytosol)
   Genes: WP_031217793.1

75. 3-hydroxyadipyl-CoA dehydrogenase (NAD+), EC 1.1.1.35
   (3S)-3-Hydroxyadipyl-CoA + Nicotinamide adenine dinucleotide <=> H+ + Nicotinamide adenine dinucleotide - reduced + 3-Oxoadipyl-CoA  (cytosol)
   Genes: WP_021295025.1

76. Acetyl-CoA:acetoacetyl-CoA transferase, EC 2.8.3.8
   Acetoacetate + Acetyl-CoA => Acetoacetyl-CoA + Acetate  (cytosol)
   Genes: WP_021296879.1 and WP_031218783.1

77. Acetyl-CoA:hexanoate-CoA transferase, EC 2.8.3.8
   Acetyl-CoA + Hexanoate (n-C6:0) => Acetate + Hexanoyl-CoA (n-C6:0CoA)  (cytosol)
   Genes: WP_021296879.1 and WP_031218783.1

78. Phosphoglycolate phosphatase, EC 3.1.3.18
   2-Phosphoglycolate + H2O => Glycolate + Phosphate  (cytosol)
   Genes: WP_021297871.1

79. Phosphomannomutase, EC 5.4.2.8
   D-Mannose 1-phosphate <=> D-Mannose 6-phosphate  (cytosol)
   Genes: WP_021294946.1 or WP_021294949.1 or WP_031219049.1

80. Mannose 6-phosphate phosphatase
   H2O + D-Mannose 6-phosphate => D-Mannose + Phosphate  (cytosol)
   Genes: WP_021295131.1 or WP_021295178.1 or WP_031219194.1

81. Hexokinase (D-mannose:ATP), EC 2.7.1.7
   ATP + D-Mannose => ADP + H+ + D-Mannose 6-phosphate  (cytosol)

82. Phosphopentomutase, EC 5.4.2, 5.4.2.2, 5.4.2.7
   Alpha-D-Ribose 1-phosphate <=> Alpha-D-Ribose 5-phosphate  (cytosol)
   Genes: WP_021295629.1

83. Ribose 5-phosphate phosphatase
   H2O + Alpha-D-Ribose 5-phosphate => Phosphate + D-Ribose  (cytosol)
   Genes: WP_021295178.1 or WP_031219194.1

84. Ribokinase, EC 2.7.1.15
   ATP + D-Ribose => ADP + H+ + Alpha-D-Ribose 5-phosphate  (cytosol)
   Genes: WP_040441602.1 or WP_051189494.1

85. L-rhamnose isomerase, EC 5.3.1.14
   L-Rhamnose <=> L-Rhamnulose  (cytosol)
   Genes: WP_031217956.1

86. Rhamnulokinase, EC 2.7.1.5
   ATP + L-Rhamnulose => ADP + H+ + L-Rhamnulose 1-phosphate  (cytosol)
   Genes: WP_081653968.1

87. Sucrose hydrolyzing enzyme, EC 3.2.1.48
   H2O + Sucrose => D-Fructose + D-Glucose  (cytosol)
   Genes: WP_021297746.1

88. Taurine dioxygenase, EC 1.14.11.17
   2-Oxoglutarate + O2 + Taurine => Aminoacetaldehyde + CO2 + H+ + Sulfite + Succinate  (cytosol)
   Genes: WP_021298569.1

89. UDPglucose 4-epimerase, EC 5.1.3.2
   UDPglucose <=> UDPgalactose  (cytosol)
   Genes: WP_021295845.1 or WP_021296538.1 or WP_021297918.1 or WP_021298014.1

90. Xylose isomerase, EC 5.3.1.5
   D-Xylose <=> D-Xylulose  (cytosol)
   Genes: WP_021295579.1

91. Xylulokinase, EC 2.7.1.17
   ATP + D-Xylulose => ADP + H+ + D-Xylulose 5-phosphate  (cytosol)
   Genes: WP_021298343.1 or WP_081653996.1

92. Glycerol-3-phosphatase, EC 3.1.3.21
   Glycerol 3-phosphate + H2O => Glycerol + Phosphate  (cytosol)
   Genes: WP_021295178.1 or WP_031219194.1

93. Glycerol kinase, EC 2.7.1.30
   ATP + Glycerol => ADP + Glycerol 3-phosphate + H+  (cytosol)
   Genes: WP_021297985.1 or WP_021298343.1